AGORA2 Lactobacillus sanfranciscensis TMW 1 2137: Vitamin B2 metabolism
Organism: Lactobacillus sanfranciscensis TMW 1 2137
3 reactions and 3 genes.
Reactions are grouped by the subsystem they have in other AGORA2 strains.

reaction | equation | compartment | EC | gene rule | PMID
GTPDPK: GTP diphosphokinase | ATP + GTP => AMP + Guanosine 3-diphosphate 5-triphosphate + proton | cytoplasm | 2.7.6.5 | BGL37_RS05365 or BGL37_RS01185 | -
RBFK: Riboflavin Kinase | ATP + Riboflavin => ADP + FMN + proton | cytoplasm | 2.7.1.26 | BGL37_RS00060 and BGL37_RS00060 | -
FMNAT: FMN Adenylyltransferase | ATP + FMN + proton => Flavin adenine dinucleotide oxidized + Diphosphate | cytoplasm | 2.7.7.2 | BGL37_RS00060 and BGL37_RS00060 | -

Genes: BGL37_RS00060, BGL37_RS05365, BGL37_RS01185